Selenocysteinyl-tRNA(Sec) biosynthesis in Rathayibacter caricis DSM 15933

Class: Aminoacyl-tRNA biosynthesis. Proteins placed by automatic annotation (unreviewed entries).

Sub-pathway: L-seryl-tRNA(Sec) from L-serine and tRNA(Sec)
Step 1 of 1: serine--tRNA ligase (EC 6.1.1.11). Genes: serS (C1I63_09125, A0A2T4UU14)
  tRNA(Sec) + L-serine + ATP = L-seryl-tRNA(Sec) + AMP + diphosphate + H(+) [RHEA:42580]
  tRNA(Ser) + L-serine + ATP = L-seryl-tRNA(Ser) + AMP + diphosphate + H(+) [RHEA:12292]
